# Base excision repair - Halomonas cupida
KEGG pathway hck03410
Organism: Halomonas cupida (Prokaryotes > Bacteria > other Gammaproteobacteria > Halomonas)
Derived from the reference map by orthology, which does not show that the pathway is active here.
Class: Genetic Information Processing > Replication and repair

Genes
nth (MRB56_10510): (GenBank) endonuclease III [K10773; EC 3.2.2.-, 4.2.99.18]
ung (MRB56_12995): (GenBank) uracil-DNA glycosylase [K03648; EC 3.2.2.27]
mutY (MRB56_22460): (GenBank) A/G-specific adenine glycosylase [K03575; EC 3.2.2.31]
mutM (MRB56_02895): (GenBank) bifunctional DNA-formamidopyrimidine glycosylase/DNA-(apurinic or apyrimidinic site) lyase [K10563; EC 3.2.2.23, 4.2.99.18]
MRB56_18945: helix-turn-helix domain-containing protein [K13529; EC 3.2.2.21]
MRB56_19885: DNA-3-methyladenine glycosylase I [K01246; EC 3.2.2.20]
xthA (MRB56_13960): (GenBank) exodeoxyribonuclease III [K01142; EC 3.1.11.2]
MRB56_23560: exodeoxyribonuclease III [K01142; EC 3.1.11.2]
polA (MRB56_21265): (GenBank) DNA polymerase I [K02335; EC 2.7.7.7]
recJ (MRB56_20505): (GenBank) single-stranded-DNA-specific exonuclease RecJ [K07462; EC 3.1.-.-]
ligA (MRB56_18800): (GenBank) NAD-dependent DNA ligase LigA [K01972; EC 6.5.1.2]
MRB56_01370
